# Glycolysis / Gluconeogenesis - Pseudomonas muyukensis
KEGG pathway pmuy00010
Organism: Pseudomonas muyukensis (Prokaryotes > Bacteria > other Gammaproteobacteria > Pseudomonas)
Genes are placed on KEGG's reference pathway by orthology. The organism may not use every step.
Class: Metabolism > Carbohydrate metabolism

Glycolysis is the process of converting glucose into pyruvate and generating small amounts of ATP (energy) and NADH (reducing power). It is a central pathway that produces important precursor metabolites: six-carbon compounds of glucose-6P and fructose-6P and three-carbon compounds of glycerone-P, glyceraldehyde-3P, glycerate-3P, phosphoenolpyruvate, and pyruvate. Acetyl-CoA, another important precursor metabolite, is produced by oxidative decarboxylation of pyruvate. When the enzyme genes of this pathway are examined in completely sequenced genomes, the reaction steps of three-carbon compounds from glycerone-P to pyruvate form a conserved core module, which is found in almost all organisms and which sometimes contains operon structures in bacterial genomes. Gluconeogenesis is a synthesis pathway of glucose from noncarbohydrate precursors. It is essentially a reversal of glycolysis with minor variations of alternative paths.

## Gluconeogenesis, oxaloacetate => fructose-6P (module M00003, complete in this genome)
1) Oxaloacetate => Phosphoenolpyruvate. ATP + Oxaloacetate <=> ADP + Phosphoenolpyruvate + CO2 (R00341, EC 4.1.1.49). Catalysed by phosphoenolpyruvate carboxykinase (ATP): KSS95_04155.
2) Phosphoenolpyruvate <=> 2-Phospho-D-glycerate. 2-Phospho-D-glycerate <=> Phosphoenolpyruvate + H2O (R00658, EC 4.2.1.11). Catalysed by enolase 1/2/3: eno (KSS95_21745).
3) 2-Phospho-D-glycerate <=> 3-Phospho-D-glycerate (R01518, EC 5.4.2.12). Catalysed by 2,3-bisphosphoglycerate-independent phosphoglycerate mutase: gpmI (KSS95_04755).
4) 3-Phospho-D-glycerate <=> 3-Phospho-D-glyceroyl phosphate. ATP + 3-Phospho-D-glycerate <=> ADP + 3-Phospho-D-glyceroyl phosphate (R01512, EC 2.7.2.3). Catalysed by phosphoglycerate kinase: KSS95_05210.
5) 3-Phospho-D-glyceroyl phosphate <=> D-Glyceraldehyde 3-phosphate. D-Glyceraldehyde 3-phosphate + Orthophosphate + NAD+ <=> 3-Phospho-D-glyceroyl phosphate + NADH + H+ (R01061, EC 1.2.1.12). Catalysed by glyceraldehyde 3-phosphate dehydrogenase (phosphorylating): KSS95_11415, gap (KSS95_22590).
6) D-Glyceraldehyde 3-phosphate <=> Glycerone phosphate (R01015, EC 5.3.1.1). Catalysed by triosephosphate isomerase (TIM): tpiA (KSS95_06495).
7) Glycerone phosphate + D-Glyceraldehyde 3-phosphate <=> D-Fructose 1,6-bisphosphate. D-Fructose 1,6-bisphosphate <=> Glycerone phosphate + D-Glyceraldehyde 3-phosphate (R01068, EC 4.1.2.13). Catalysed by fructose-bisphosphate aldolase, class II: fba (KSS95_05225).
8) D-Fructose 1,6-bisphosphate => D-Fructose 6-phosphate. D-Fructose 1,6-bisphosphate + H2O <=> D-Fructose 6-phosphate + Orthophosphate (R00762, EC 3.1.3.11). Catalysed by fructose-1,6-bisphosphatase I: KSS95_04825.

## Pyruvate oxidation, pyruvate => acetyl-CoA (module M00307, complete in this genome)
1) Pyruvate + Thiamin diphosphate => 2-(alpha-Hydroxyethyl)thiamine diphosphate. Pyruvate + Thiamin diphosphate <=> 2-(alpha-Hydroxyethyl)thiamine diphosphate + CO2 (R00014, EC 1.2.4.1). Catalysed by pyruvate dehydrogenase E1 component: aceE (KSS95_15440), aceE (KSS95_01255), mdeB (KSS95_07570).
2) 2-(alpha-Hydroxyethyl)thiamine diphosphate + Enzyme N6-(lipoyl)lysine <=> [Dihydrolipoyllysine-residue acetyltransferase] S-acetyldihydrolipoyllysine + Thiamin diphosphate (R03270, EC 1.2.4.1). Catalysed by pyruvate dehydrogenase E1 component: aceE, mdeB.
3) [Dihydrolipoyllysine-residue acetyltransferase] S-acetyldihydrolipoyllysine <=> Acetyl-CoA + Enzyme N6-(dihydrolipoyl)lysine. Acetyl-CoA + Enzyme N6-(dihydrolipoyl)lysine <=> CoA + [Dihydrolipoyllysine-residue acetyltransferase] S-acetyldihydrolipoyllysine (R02569, EC 2.3.1.12). Catalysed by pyruvate dehydrogenase E2 component (dihydrolipoyllysine-residue acetyltransferase): aceF (KSS95_01260).
Alternative to steps 1-3: Pyruvate => Acetyl-CoA. Pyruvate + CoA + NAD+ <=> Acetyl-CoA + CO2 + NADH + H+ (R00209, EC 1.2.1.104). Catalysed by pyruvate dehydrogenase E1 component: aceE, mdeB; dihydrolipoyl dehydrogenase: lpdA (KSS95_19425), lpdA (KSS95_20215), lpdA (KSS95_03240); pyruvate dehydrogenase E2 component (dihydrolipoyllysine-residue acetyltransferase): aceF.
4) Enzyme N6-(dihydrolipoyl)lysine <=> Enzyme N6-(lipoyl)lysine. Enzyme N6-(dihydrolipoyl)lysine + NAD+ <=> Enzyme N6-(lipoyl)lysine + NADH + H+ (R07618, EC 1.8.1.4). Catalysed by dihydrolipoyl dehydrogenase: lpdA.

## Glycolysis (Embden-Meyerhof pathway), glucose => pyruvate (module M00001, partly present)
1) alpha-D-Glucose => alpha-D-Glucose 6-phosphate. ATP + alpha-D-Glucose <=> ADP + alpha-D-Glucose 6-phosphate (R01786, EC 2.7.1.2). Catalysed by glucokinase: KSS95_22580.
2) alpha-D-Glucose 6-phosphate <=> D-Fructose 6-phosphate (R13199, EC 5.3.1.9). Catalysed by glucose-6-phosphate isomerase: pgi (KSS95_06595).
3) D-Fructose 6-phosphate => D-Fructose 1,6-bisphosphate. Reaction R00756 or R05805. No gene is listed for this step.
4) D-Fructose 1,6-bisphosphate <=> Glycerone phosphate + D-Glyceraldehyde 3-phosphate. Reaction R01068 (fba), as in step 7 of module M00003.
5) Glycerone phosphate <=> D-Glyceraldehyde 3-phosphate. Reaction R01015 (tpiA), as in step 6 of module M00003.
6) D-Glyceraldehyde 3-phosphate <=> 3-Phospho-D-glyceroyl phosphate. Reaction R01061 (KSS95_11415, gap), as in step 5 of module M00003.
7) 3-Phospho-D-glyceroyl phosphate <=> 3-Phospho-D-glycerate. Reaction R01512 (KSS95_05210), as in step 4 of module M00003.
8) 3-Phospho-D-glycerate <=> 2-Phospho-D-glycerate. Reaction R01518 (gpmI), as in step 3 of module M00003.
9) 2-Phospho-D-glycerate <=> Phosphoenolpyruvate. Reaction R00658 (eno), as in step 2 of module M00003.
10) Phosphoenolpyruvate => Pyruvate. ATP + Pyruvate <=> ADP + Phosphoenolpyruvate (R00200, EC 2.7.1.40). Catalysed by pyruvate kinase: pyk (KSS95_08035), pyk (KSS95_19565).

## Further reactions
beta-D-Glucose => beta-D-Glucose 6-phosphate. ATP + beta-D-Glucose <=> ADP + beta-D-Glucose 6-phosphate (R01600, EC 2.7.1.2). Catalysed by glucokinase: KSS95_22580.
alpha-D-Glucose 6-phosphate <=> beta-D-Glucose 6-phosphate (R02739, EC 5.1.3.15, 5.3.1.9). Catalysed by glucose-6-phosphate 1-epimerase: KSS95_03420; glucose-6-phosphate isomerase: pgi.
alpha-D-Glucose 6-phosphate <=> beta-D-Fructose 6-phosphate (R02740, EC 5.3.1.9). Catalysed by glucose-6-phosphate isomerase: pgi.
D-Glyceraldehyde 3-phosphate => 3-Phospho-D-glycerate. D-Glyceraldehyde 3-phosphate + NADP+ + H2O <=> 3-Phospho-D-glycerate + NADPH + H+ (R01058, EC 1.2.1.9). Catalysed by glyceraldehyde-3-phosphate dehydrogenase (NADP+): KSS95_14330.
Pyruvate <=> Phosphoenolpyruvate. ATP + Pyruvate + H2O <=> AMP + Phosphoenolpyruvate + Orthophosphate (R00199, EC 2.7.9.2). Catalysed by pyruvate, water dikinase: ppsA (KSS95_10760).
Acetate => Acetyl-CoA. ATP + Acetate + CoA <=> AMP + Diphosphate + Acetyl-CoA (R00235, EC 6.2.1.1). Catalysed by acetyl-CoA synthetase: KSS95_19095, acs (KSS95_20355), acs (KSS95_06590).
Acetaldehyde <=> Acetate. Acetaldehyde + NAD+ + H2O <=> Acetate + NADH + H+ (R00710, EC 1.2.1.3). Catalysed by aldehyde dehydrogenase (NAD+): KSS95_13525.
Acetaldehyde <=> Acetate. Acetaldehyde + NADP+ + H2O <=> Acetate + NADPH + H+ (R00711, EC 1.2.1.-). Catalysed by aldehyde dehydrogenase: KSS95_00130.
Ethanol <=> Acetaldehyde. Ethanol + NADP+ <=> Acetaldehyde + NADPH + H+ (R00746, EC 1.1.1.2). Catalysed by alcohol dehydrogenase (NADP+): KSS95_17655.
Ethanol <=> Acetaldehyde. Ethanol + NAD+ <=> Acetaldehyde + NADH + H+ (R00754, EC 1.1.1.1). Catalysed by S-(hydroxymethyl)glutathione dehydrogenase / alcohol dehydrogenase: KSS95_21725; alcohol dehydrogenase: yiaY (KSS95_14310).
D-Glucose 1-phosphate <=> alpha-D-Glucose 6-phosphate (R00959, EC 5.4.2.2). Catalysed by phosphoglucomutase: pgm (KSS95_16380); phosphomannomutase / phosphoglucomutase: KSS95_03645.
Ethanol => Acetaldehyde. Ethanol + Ubiquinone <=> Acetaldehyde + Ubiquinol (R09479, EC 1.1.5.5). Catalysed by alcohol dehydrogenase (quinone), cytochrome c subunit: KSS95_14015.

## Modules complete in this genome
Glycolysis, core module involving three-carbon compounds (M00002)
Gluconeogenesis, oxaloacetate => fructose-6P (M00003)
Pyruvate oxidation, pyruvate => acetyl-CoA (M00307)
